# Biosynthesis of various plant secondary metabolites - Sulfuracidifex metallicus
KEGG pathway smet00999
Organism: Sulfuracidifex metallicus (Prokaryotes > Archaea > Thermoproteota > Sulfuracidifex)
The steps and any description are KEGG's general ones. This genome's genes are matched to them by orthology.
Class: Metabolism > Biosynthesis of other secondary metabolites

## Reactions
  L-Methionine => S-Adenosyl-L-methionine. Orthophosphate + Diphosphate + S-Adenosyl-L-methionine <=> ATP + L-Methionine + H2O (R00177, EC 2.5.1.6). Catalysed by S-adenosylmethionine synthetase: RQ359_002362.
  3-Dehydroshikimate => 3,5-Dehydroshikimate. 3-Dehydroshikimate + NADP+ <=> 3,5-Dehydroshikimate + NADPH + H+ (R12885, EC 1.1.1.25). Catalysed by shikimate dehydrogenase: aroE (RQ359_000378).
